MapMan bin: Amino acid metabolism > degradation > branched-chain amino acid > acyl-CoA dehydrogenase oxidation > ETF electron transfer flavoprotein heterodimer > subunit beta
Species: Marchantia polymorpha
Database: MapMan bin assignment (PLAZA 5.0)
Identifier: 4.2.7.8.1.2
Parent bin: Amino acid metabolism > degradation > branched-chain amino acid > acyl-CoA dehydrogenase oxidation > ETF electron transfer flavoprotein heterodimer

Genes assigned to this bin (1):
- Mapoly0061s0138
